A KEGG organism pathway
Organism: Colwellia psychrerythraea (Prokaryotes > Bacteria > other Gammaproteobacteria > Colwellia)
The steps and any description are KEGG's general ones. This genome's genes are matched to them by orthology.

Reactions
  Propenoyl-CoA <=> 3-Hydroxypropionyl-CoA. 3-Hydroxypropionyl-CoA <=> Propenoyl-CoA + H2O (R03045, EC 4.2.1.17). Catalysed by 3-hydroxyacyl-CoA dehydrogenase / enoyl-CoA hydratase / 3-hydroxybutyryl-CoA epimerase: fadJ (CPS_3156); 3-hydroxyacyl-CoA dehydrogenase / enoyl-CoA hydratase / 3-hydroxybutyryl-CoA epimerase / enoyl-CoA isomerase: fadB (CPS_0393).
  3-Oxopropanoate => Acetyl-CoA. 3-Oxopropanoate + CoA + NAD+ <=> Acetyl-CoA + CO2 + NADH + H+ (R00705, EC 1.2.1.18, 1.2.1.27). Catalysed by malonate-semialdehyde dehydrogenase (acetylating) / methylmalonate-semialdehyde dehydrogenase: mmsA1 (CPS_0098), mmsA2 (CPS_1432), mmsA3 (CPS_3423), mmsA4 (CPS_4060).
  3-Oxopropanoate => Acetyl-CoA. 3-Oxopropanoate + CoA + NADP+ <=> Acetyl-CoA + CO2 + NADPH + H+ (R00706, EC 1.2.1.18). Catalysed by malonate-semialdehyde dehydrogenase (acetylating) / methylmalonate-semialdehyde dehydrogenase: mmsA1, mmsA2, mmsA3, mmsA4.
  3-Oxopropanoate <=> beta-Alanine. L-Alanine + 3-Oxopropanoate <=> Pyruvate + beta-Alanine (R00907, EC 2.6.1.18). Catalysed by beta-alanine--pyruvate transaminase: CPS_0099, CPS_4059.
  beta-Alanine <=> 3-Oxopropanoate. beta-Alanine + 2-Oxoglutarate <=> 3-Oxopropanoate + L-Glutamate (R00908, EC 2.6.1.19). Catalysed by 4-aminobutyrate aminotransferase / (S)-3-amino-2-methylpropionate transaminase / 5-aminovalerate transaminase: gabT (CPS_4664).
  beta-Alanine => Pantothenate. ATP + (R)-Pantoate + beta-Alanine <=> AMP + Diphosphate + Pantothenate (R02473, EC 6.3.2.1). Catalysed by pantoate--beta-alanine ligase: panC (CPS_4313).
  5,6-Dihydrouracil <=> 3-Ureidopropionate. 5,6-Dihydrouracil + H2O <=> 3-Ureidopropionate (R02269, EC 3.5.2.2). Catalysed by dihydropyrimidinase: dht (CPS_4055).
  3-Ureidopropionate <=> beta-Alanine. 3-Ureidopropionate + H2O <=> beta-Alanine + CO2 + Ammonia (R00905, EC 3.5.1.6). Catalysed by beta-ureidopropionase / N-carbamoyl-L-amino-acid hydrolase: CPS_4042.
  3-Aminopropanal => beta-Alanine. 3-Aminopropanal + NAD+ + H2O <=> beta-Alanine + NADH + H+ (R00904, EC 1.2.1.3). Catalysed by aldehyde dehydrogenase (NAD+): CPS_0387, CPS_4669.
  4-Aminobutyraldehyde => 4-Aminobutanoate. 4-Aminobutyraldehyde + NAD+ + H2O <=> 4-Aminobutanoate + NADH + H+ (R02549, EC 1.2.1.3). Catalysed by aldehyde dehydrogenase (NAD+): CPS_0387, CPS_4669.

This pathway is beta-Alanine metabolism - Colwellia psychrerythraea.
KEGG pathway cps00410
Class: Metabolism > Metabolism of other amino acids
